Pathway: Ascorbate and aldarate metabolism - Oncorhynchus masou masou (cherry salmon)
KEGG pathway omm00053
Organism: Oncorhynchus masou masou (cherry salmon) (Eukaryotes > Animals > Fishes > other Teleostei)
The steps and any description are KEGG's general ones. This genome's genes are matched to them by orthology.
Class: Metabolism > Carbohydrate metabolism

Ascorbate biosynthesis, animals, glucose-1P => ascorbate (module M00129, partly present)
1) D-Glucose 1-phosphate => UDP-glucose. UTP + D-Glucose 1-phosphate <=> Diphosphate + UDP-glucose (R00289, EC 2.7.7.9). Catalysed by UTP--glucose-1-phosphate uridylyltransferase: 135522319, 135536549, 135539379.
2) UDP-glucose => UDP-glucuronate. UDP-glucose + H2O + 2 NAD+ <=> UDP-glucuronate + 2 NADH + 2 H+ (R00286, EC 1.1.1.22). Catalysed by UDPglucose 6-dehydrogenase: 135506614, ugdh (135533625), 135544170, 135550315.
3) UDP-glucuronate <=> beta-D-Glucuronoside. UDP-glucuronate + ROH <=> UDP + beta-D-Glucuronoside (R01383, EC 2.4.1.17). Catalysed by glucuronosyltransferase: 135504086, 135504103, 135504810, 135508946, 135508947, 135510528, 135516392, 135517493, 135528127, 135531268, 135539240, 135539347, ugt5g2 (135543778), 135547190, 135547318, 135547849, 135548044, 135548184, 135548194, 135548206, 135548232, 135548239, 135548475, 135551100, 135551101, 135558301.
4) beta-D-Glucuronoside => D-Glucuronate. H2O + beta-D-Glucuronoside <=> D-Glucuronate + Alcohol (R01478, EC 3.2.1.31). Catalysed by beta-glucuronidase: 135531990, 135548755; klotho: kl (135551080).
5) D-Glucuronate <=> L-Gulonate. L-Gulonate + NADP+ <=> D-Glucuronate + NADPH + H+ (R01481, EC 1.1.1.2). Catalysed by alcohol dehydrogenase (NADP+): 135514001, akr1a1b (135556204).
6) L-Gulonate <=> L-Gulono-1,4-lactone. L-Gulono-1,4-lactone + H2O <=> L-Gulonate (R02933, EC 3.1.1.17). Catalysed by gluconolactonase: rgn (135543216).
7) L-Gulono-1,4-lactone => Ascorbate. Reaction R03184 then R00647 or R10053. No gene is listed for this step.

UDP-GlcA biosynthesis, myo-inositol => GlcA => UDP-GlcA (module M00994, partly present)
1) myo-Inositol => D-Glucuronate. myo-Inositol + Oxygen <=> D-Glucuronate + H2O (R01184, EC 1.13.99.1). Catalysed by inositol oxygenase: miox (135509290).
2) D-Glucuronate <=> D-Glucuronate 1-phosphate. ATP + D-Glucuronate <=> ADP + D-Glucuronate 1-phosphate (R01476, EC 2.7.1.43). Catalysed by glucuronokinase: gkup (135546299).
3) D-Glucuronate 1-phosphate => UDP-glucuronate. Reaction R01381. No gene is listed for this step.

Further reactions
UDP-glucuronate => D-Glucuronate. UDP-glucuronate + H2O <=> UDP + D-Glucuronate (R08615, EC 2.4.1.17). Catalysed by glucuronosyltransferase: 135504086, 135504103, 135504810, 135508946, 135508947, 135510528, 135516392, 135517493, 135528127, 135531268, 135539240, 135539347, ugt5g2, 135547190, 135547318, 135547849, 135548044, 135548184, 135548194, 135548206, 135548232, 135548239, 135548475, 135551100, 135551101, 135558301.
D-Glucuronolactone <=> D-Glucarate. D-Glucuronolactone + NAD+ + 2 H2O <=> D-Glucarate + NADH + H+ (R02957, EC 1.2.1.3). Catalysed by aldehyde dehydrogenase (NAD+): 135514607, 135520438, 135522052, 135545657, 135546699, 135553206, 135553207, aldh16a1 (135555952); aldehyde dehydrogenase family 9 member A1: aldh9a1b (135511846), aldh9a1a.1 (135513136); aldehyde dehydrogenase family 7 member A1: aldh7a1 (135518336).
2,5-Dioxopentanoate <=> 2-Oxoglutarate. 2,5-Dioxopentanoate + NADP+ + H2O <=> 2-Oxoglutarate + NADPH + H+ (R00264, EC 1.2.1.3). Catalysed by aldehyde dehydrogenase (NAD+): 135514607, 135520438, 135522052, 135545657, 135546699, 135553206, 135553207, aldh16a1.
